K4BII8
Organism: Solanum lycopersicum

Receptors in cell-cell communication lists:
K4BYD6: listed by PlantPhoneDB; from orthologs